Pathway: Oxidative phosphorylation - Tolypothrix tenuis
KEGG pathway ttq00190
Organism: Tolypothrix tenuis (Prokaryotes > Bacteria > Cyanobacteriota > Tolypothrix)
Derived from the reference map by orthology, which does not show that the pathway is active here.
Class: Metabolism > Energy metabolism

Reactions:
- Succinate + Quinone => Fumarate + Hydroquinone. Quinone + Succinate <=> Hydroquinone + Fumarate (R02164, EC 1.3.5.1). Catalysed by succinate dehydrogenase flavoprotein subunit: NIES37_07620; succinate dehydrogenase iron-sulfur subunit: NIES37_18140.
- Ubiquinone + NADH + H+ => Ubiquinol + NAD+. Ubiquinone + NADH + H+ + 4 H+ <=> Ubiquinol + NAD+ + 4 H+ (R11945, EC 7.1.1.2). Catalysed by NAD(P)H-quinone oxidoreductase subunit 1: NIES37_43290; NAD(P)H-quinone oxidoreductase subunit 2: NIES37_01170; NAD(P)H-quinone oxidoreductase subunit 4: NIES37_01290, NIES37_08390, NIES37_30220, ndhD (NIES37_55410); NAD(P)H-quinone oxidoreductase subunit 4L: NIES37_43320; NAD(P)H-quinone oxidoreductase subunit 5: NIES37_05850, NIES37_08400, NIES37_55390; NAD(P)H-quinone oxidoreductase subunit 6: NIES37_43310; NAD(P)H-quinone oxidoreductase subunit H: NIES37_59380; NAD(P)H-quinone oxidoreductase subunit I: ndhI (NIES37_43300); NAD(P)H-quinone oxidoreductase subunit J: NIES37_13970; NAD(P)H-quinone oxidoreductase subunit L: ictA (NIES37_05250); NAD(P)H-quinone oxidoreductase subunit M: NIES37_09730; NAD(P)H-quinone oxidoreductase subunit N: NIES37_16300; bidirectional [NiFe] hydrogenase diaphorase subunit: NIES37_23070; bidirectional [NiFe] hydrogenase diaphorase subunit: hoxF (NIES37_23060); bidirectional [NiFe] hydrogenase diaphorase subunit: hoxU (NIES37_24120).

Other genes on the map:
- NIES37_13990: NADH dehydrogenase subunit
- NIES37_05860: NAD(P)H-quinone oxidoreductase subunit
- NIES37_13980: NADH dehydrogenase subunit
- NIES37_30430: FAD-dependent pyridine nucleotide-disulfide oxidoreductase [K03885; EC 1.6.5.9]
- NIES37_30490: NADH dehydrogenase [K03885; EC 1.6.5.9]
- NIES37_15820: heterodisulfide reductase subunit
- NIES37_41540: protoheme IX farnesyltransferase [K02257; EC 2.5.1.141]
- NIES37_19420: cytochrome c oxidase subunit III [K02276; EC 7.1.1.9]
- NIES37_35850: cytochrome c oxidase subunit III [K02276; EC 7.1.1.9]
- NIES37_40330: cytochrome c oxidase [K02276; EC 7.1.1.9]
- NIES37_41500: cytochrome c oxidase subunit III [K02276; EC 7.1.1.9]
- NIES37_65220: cytochrome c oxidase subunit III [K02276; EC 7.1.1.9]
- NIES37_19410: cytochrome c oxidase subunit I [K02274; EC 7.1.1.9]
- NIES37_35860: cytochrome c oxidase subunit I [K02274; EC 7.1.1.9]
- NIES37_40340: cytochrome c oxidase subunit I [K02274; EC 7.1.1.9]
- NIES37_41510: cytochrome c oxidase subunit I [K02274; EC 7.1.1.9]
- coxA (NIES37_65230): (GenBank) cytochrome c oxidase subunit I [K02274; EC 7.1.1.9]
- NIES37_19400: cytochrome c oxidase subunit II [K02275; EC 7.1.1.9]
- NIES37_35870: cytochrome

Modules complete in this genome:
- NAD(P)H:quinone oxidoreductase, chloroplasts and cyanobacteria (M00145)
- Cytochrome c oxidase, prokaryotes (M00155)
- F-type ATPase, prokaryotes and chloroplasts (M00157)
